Ectoine biosynthesis in Kushneria avicenniae

Class: Amine and polyamine biosynthesis. Proteins placed by automatic annotation (unreviewed entries).

Sub-pathway: L-ectoine from L-aspartate 4-semialdehyde
Step 1 of 3: diaminobutyrate--2-oxoglutarate transaminase (EC 2.6.1.76). Genes: SAMN05421848_0150 (A0A1I1FJM5)
  L-2,4-diaminobutanoate + 2-oxoglutarate = L-aspartate 4-semialdehyde + L-glutamate [RHEA:11160]
Step 2 of 3: diaminobutyrate acetyltransferase (EC 2.3.1.178). Genes: ectA (SAMN05421848_0149, A0A1I1FIJ8)
  L-2,4-diaminobutanoate + acetyl-CoA = (2S)-4-acetamido-2-aminobutanoate + CoA + H(+) [RHEA:16901]
Step 3 of 3: ectoine synthase (EC 4.2.1.108). Genes: ectC (SAMN05421848_0151, A0A1I1FQF9)
  (2S)-4-acetamido-2-aminobutanoate = L-ectoine + H2O [RHEA:17281]
